Pyridoxine 5'-phosphate biosynthesis in Actinopolyspora mzabensis

Class: Cofactor biosynthesis. Proteins placed by automatic annotation (unreviewed entries).

Sub-pathway: pyridoxine 5'-phosphate from D-erythrose 4-phosphate
Step 3 of 5: phosphoserine transaminase (EC 2.6.1.52). Genes: serC (SAMN04487820_10863, A0A1G9C1Y1)
  O-phospho-L-serine + 2-oxoglutarate = 3-phosphooxypyruvate + L-glutamate [RHEA:14329]
  4-(phosphooxy)-L-threonine + 2-oxoglutarate = (R)-3-hydroxy-2-oxo-4-phosphooxybutanoate + L-glutamate [RHEA:16573]
